A KEGG organism pathway
Organism: Francisella orientalis Toba 04 (Prokaryotes > Bacteria > other Gammaproteobacteria > Francisella)
The steps and any description are KEGG's general ones. This genome's genes are matched to them by orthology.

Interactions and regulation (reference wiring, genes placed by orthology):
- OOM_1577 [iscS] activates OOM_0098 [TST].
- OOM_1577 [iscS] activates OOM_1423 [tusA].
- OOM_1126 [tusE] activates OOM_0084 [mnmA]/OOM_1422 [mnmA] by binding.

Genes:
- OOM_1577: cysteine desulfurase [K04487; EC 2.8.1.7]
- OOM_0098: rhodanese-related sulfurtransferase [K01011; EC 2.8.1.1, 2.8.1.2]
- OOM_1423: hypothetical protein [K04085; EC 2.8.1.-]
- OOM_1126: dissimilatory sulfite reductase subunit gamma [K11179; EC 2.8.1.-]
- OOM_0084: trmU, tRNA [K00566; EC 2.8.1.13]
- OOM_1422: hypothetical protein [K00566; EC 2.8.1.13]

Name of this pathway: Sulfur relay system - Francisella orientalis Toba 04
KEGG pathway fna04122
Class: Genetic Information Processing > Folding, sorting and degradation

Ubiquitin and ubiquitin-like proteins (Ubls) are signalling messengers that control many cellular functions, such as cell proliferation, apoptosis, and DNA repair. It is suggested that Ub-protein modification evolved from prokaryotic sulfurtransfer systems. Molybdenum cofactor (Moco) and thiamin are sulfur-containing cofactors whose biosynthesis includes a key sulfur transfer step that uses unique sulfur carrier proteins, MoaD and ThiS. Ubiquitin, MoaD, and ThiS are all structurally related proteins whose C-termini are activated through adenylation by homologous E1-like enzymes. s2T biosynthesis may share similar chemistry with Moco and thiamin synthesis. In Saccharomyces cerevisiae, Urm1 and Uba4 function as part of a ubl protein conjugation system, though they have sequence homology to bacterial sulfur-transfer enzymes and the ability to function in sulfur transfer.
